EMBL GEMs Streptococcus ovis DSM 16829: Pentose phosphate pathway
Organism: Streptococcus ovis DSM 16829
12 reactions and 14 genes.
The model file names no subsystems; reactions are grouped by the subsystem or pathway that their identifiers have in BiGG, VMH, KEGG or MetaCyc, so a group may be only a fragment of its pathway.

1. 2-dehydro-3-deoxy-phosphogluconate aldolase (EDA), EC 4.1.2.55
   2-Dehydro-3-deoxy-D-gluconate 6-phosphate -> Glyceraldehyde 3-phosphate + Pyruvate  (cytosol)
   Genes: WP_018377215.1

2. Transaldolase (TALA), EC 2.2.1.2
   Glyceraldehyde 3-phosphate + Sedoheptulose 7-phosphate <-> D-Erythrose 4-phosphate + D-Fructose 6-phosphate  (cytosol)
   Genes: WP_018377503.1

3. Sedoheptulose 1,7-bisphosphate D-glyceraldehyde-3-phosphate-lyase (FBA3), EC 4.1.2.13
   Sedoheptulose 1,7-bisphosphate <-> Dihydroxyacetone phosphate + D-Erythrose 4-phosphate  (cytosol)
   Genes: WP_018377455.1 or WP_018378545.1

4. Transketolase (TKT2), EC 2.2.1.1
   D-Erythrose 4-phosphate + D-Xylulose 5-phosphate <-> D-Fructose 6-phosphate + Glyceraldehyde 3-phosphate  (cytosol)
   Genes: WP_018377484.1 or (WP_018379205.1 and WP_018379206.1)

5. Transketolase (TKT1), EC 2.2.1.1
   Alpha-D-Ribose 5-phosphate + D-Xylulose 5-phosphate <-> Glyceraldehyde 3-phosphate + Sedoheptulose 7-phosphate  (cytosol)
   Genes: WP_018377484.1 or (WP_018379205.1 and WP_018379206.1)

6. Glucose 6-phosphate dehydrogenase (G6PDH2r), EC 1.1.1.49
   D-Glucose 6-phosphate + Nicotinamide adenine dinucleotide phosphate <-> 6-phospho-D-glucono-1,5-lactone + H+ + Nicotinamide adenine dinucleotide phosphate - reduced  (cytosol)
   Genes: WP_018378237.1

7. 6-phosphogluconolactonase (PGL), EC 3.1.1.31
   6-phospho-D-glucono-1,5-lactone + H2O -> 6-Phospho-D-gluconate + H+  (cytosol)
   Genes: WP_018378284.1

8. Phosphogluconate dehydrogenase (GND), EC 1.1.1.44
   6-Phospho-D-gluconate + Nicotinamide adenine dinucleotide phosphate -> CO2 + Nicotinamide adenine dinucleotide phosphate - reduced + D-Ribulose 5-phosphate  (cytosol)
   Genes: WP_018377040.1

9. Ribulose 5-phosphate 3-epimerase (RPE), EC 5.1.3.1
   D-Ribulose 5-phosphate <-> D-Xylulose 5-phosphate  (cytosol)
   Genes: WP_018378948.1

10. Ribose-5-phosphate isomerase (RPI), EC 5.3.1.6
   Alpha-D-Ribose 5-phosphate <-> D-Ribulose 5-phosphate  (cytosol)
   Genes: WP_018377217.1 or WP_018377979.1

11. Glucose 6 phosphate isomerase (G6PI), EC 5.3.1.9
   D-Glucose 6-phosphate <-> Beta D glucose 6 phosphate  (cytosol)
   Genes: WP_018377510.1

12. Sedoheptulose-bisphosphatase (SBP), EC 3.1.3.37
   H2O + Sedoheptulose 1,7-bisphosphate -> Phosphate + Sedoheptulose 7-phosphate  (cytosol)

Genes: WP_018377215.1, WP_018377455.1, WP_018378545.1, WP_018378237.1, WP_018377510.1, WP_018377040.1, WP_018378284.1, WP_018378948.1, WP_018377217.1, WP_018377979.1, WP_018377503.1, WP_018377484.1, WP_018379205.1, WP_018379206.1